C21-steroid hormone metabolism in Psophia crepitans

Class: Lipid metabolism. Proteins placed by automatic annotation (unreviewed entries).

Member: cholesterol monooxygenase (side-chain-cleaving) (EC 1.14.15.6). Genes: Cyp11a1 (PSOCRE_R12526, A0A7K9XFL8)
  6 reduced [adrenodoxin] + cholesterol + 3 O2 + 6 H(+) = 4-methylpentanal + pregnenolone + 6 oxidized [adrenodoxin] + 4 H2O [RHEA:35739]
